FMN biosynthesis in Acidianus ambivalens

Class: Cofactor biosynthesis. Proteins placed by automatic annotation (unreviewed entries).

Sub-pathway: FMN from riboflavin (CTP route)
Step 1 of 1: CTP-dependent riboflavin kinase (EC 2.7.1.161). Genes: ribK (D1866_01945, A0A650CSZ4)
  riboflavin + CTP = CDP + FMN + H(+) [RHEA:25021]
